Nitrate reduction (assimilation) in Diversispora epigaea

Class: Nitrogen metabolism. Proteins placed by automatic annotation (unreviewed entries).

Member: nitrite reductase [NAD(P)H] (EC 1.7.1.4); nitrite reductase (NADH) (EC 1.7.1.15). Genes: Glove_334g28 (A0A397HIE8)
  NH4(+) + 3 NAD(+) + 2 H2O = nitrite + 3 NADH + 5 H(+) [RHEA:24628]
  NH4(+) + 3 NADP(+) + 2 H2O = nitrite + 3 NADPH + 5 H(+) [RHEA:24632]
